A KEGG organism pathway
Organism: Camellia sinensis (tea plant) (Eukaryotes > Plants > Eudicots > Tea family)
The steps and any description are KEGG's general ones. This genome's genes are matched to them by orthology.

Genes:
- 114257603: probable DNA-3-methyladenine glycosylase 2 [K01247; EC 3.2.2.21]
- RFC2 (114259166): replication factor C subunit 2 [K10755]
- 114260467: DNA-3-methyladenine glycosylase [K03652; EC 3.2.2.21]
- ARP (114261187): DNA-(apurinic or apyrimidinic site) lyase, chloroplastic [K01142; EC 3.1.11.2]
- NF-YB11 (114261216): DNA polymerase epsilon subunit 3 [K02326; EC 2.7.7.7]
- APTX (114261388): transcription factor bHLH140 [K10863; EC 3.6.1.70, 3.6.1.71, 3.6.1.72]
- 114261423: proliferating cell nuclear antigen-like [K04802]
- MMH-1 (114261531): formamidopyrimidine-DNA glycosylase isoform X1 [K10563; EC 3.2.2.23, 4.2.99.18]
- POLD4 (114262559): DNA polymerase delta subunit 4 [K03505]
- 114265735: endonuclease III homolog 1, chloroplastic-like [K10773; EC 3.2.2.-, 4.2.99.18]
- ATXRCC1 (114268779): DNA-repair protein XRCC1 isoform X1 [K10803]
- 114268974: uncharacterized protein LOC114268974 [K01246; EC 3.2.2.20]
- 114271563: replication factor C subunit 1 isoform X1 [K10754]
- 114274908: proliferating cell nuclear antigen-like [K04802]
- 114279090: uncharacterized protein LOC114279090 isoform X1 [K10801; EC 3.2.2.-]
- 114282114: uncharacterized protein LOC114282114 [K01246; EC 3.2.2.20]
- 114284364: LOW QUALITY PROTEIN: protein ADP-ribosyltransferase PARP3 [K10798; EC 2.4.2.-]
- 114284567: replication factor C subunit 3-like [K10756]
- 114286550: DNA polymerase delta small subunit-like [K02328]
- EMB1968 (114288448): replication factor C subunit 2 [K10755]
- OGG1 (114288451): N-glycosylase/DNA lyase OGG1 [K03660; EC 3.2.2.-, 4.2.99.18]
- 114288455: replication factor C subunit 3 [K10756]
- 114289682: polynucleotide 3'-phosphatase ZDP [K08073; EC 3.1.3.32, 2.7.1.78]
- 114290280: replication factor C subunit 5-like [K10756]
- 114290485: proliferating cell nuclear antigen-like [K04802]
- 114290495: proliferating cell nuclear antigen-like [K04802]
- 114290717: putative DNA glycosylase At3g47830 isoform X1 [K10773; EC 3.2.2.-, 4.2.99.18]
- 114290901: uncharacterized protein LOC114290901 [K01246; EC 3.2.2.20]
- 114291289: uncharacterized protein LOC114291289 [K01246; EC 3.2.2.20]
- 114292097: DNA polymerase delta small subunit-like isoform X1 [K02328]
- 114292154: DNA ligase 1-like [K10747; EC 6.5.1.1, 6.5.1.6, 6.5.1.7]
- DPB2 (114295164): DNA polymerase epsilon subunit B [K02325; EC 2.7.7.7]
- 114296332: adenine DNA glycosylase-like [K03575; EC 3.2.2.31]
- 114296709: uncharacterized protein LOC114296709 [K04802]
- POLGAMMA2 (114297302): DNA polymerase I B, chloroplastic/mitochondrial-like isoform X1 [K02335; EC 2.7.7.7]
- 114297324: proliferating cell nuclear antigen [K04802]
- EMB2775 (114302027): replication factor C subunit 3 isoform X1 [K10756]
- 114302048: poly(ADP-ribose) glycohydrolase 1-like [K07759; EC 3.2.1.143]
- 114302266: DNA polymerase delta small subunit-like [K02328]
- 114305991: DNA-(apurinic or apyrimidinic site) lyase, chloroplastic-like isoform X1 [K01142; EC 3.1.11.2]
- 114306605: adenine DNA glycosylase-like [K03575; EC 3.2.2.31]
- 114307531: flap endonuclease 1-like isoform X1 [K04799; EC 3.1.-.-]
- 114310357: DNA polymerase epsilon catalytic subunit A-like isoform X1 [K02324; EC 2.7.7.7]
- 114311415: uncharacterized protein LOC114311415 [K01246; EC 3.2.2.20]
- POLD3 (114312470): uncharacterized protein LOC114312470 [K03504]
- 114313339: probable DNA-3-methyladenine glycosylase 2 [K01247; EC 3.2.2.21]
- 114314308: poly(ADP-ribose) glycohydrolase 1-like isoform X1 [K07759; EC 3.2.1.143]
- UNG (114317455): uracil-DNA glycosylase, mitochondrial [K03648; EC 3.2.2.27]
- 114318811: uncharacterized protein LOC114318811 [K10756]
- 114319562: uncharacterized protein LOC114319562 [K01246; EC 3.2.2.20]
- 114319738: uncharacterized protein LOC114319738 [K01246; EC 3.2.2.20]
- 114320149: DNA polymerase delta catalytic subunit isoform X1 [K02327; EC 2.7.7.7]
- TDP1 (114321347): tyrosyl-DNA phosphodiesterase 1 [K10862; EC 3.1.4.-]
- PARP2 (114321750): poly [ADP-ribose] polymerase 2 isoform X1 [K10798, K28005; EC 2.4.2.-, 2.4.2.30]
- 114321763: LOW QUALITY PROTEIN: DNA polymerase I A, chloroplastic/mitochondrial-like [K02335; EC 2.7.7.7]
- POL{LAMBDA} (114322176): DNA polymerase lambda [K03512; EC 2.7.7.7, 4.2.99.-]
- 114322777: flap endonuclease 1 [K04799; EC 3.1.-.-]
- 114323888: uncharacterized protein LOC114323888 [K01246; EC 3.2.2.20]

This pathway is Base excision repair - Camellia sinensis (tea plant).
KEGG pathway csin03410
Class: Genetic Information Processing > Replication and repair

Base excision repair (BER) is the predominant DNA damage repair pathway for the processing of small base lesions, derived from oxidation and alkylation damages. BER is normally defined as DNA repair initiated by lesion-specific DNA glycosylases and completed by either of the two sub-pathways: short-patch BER where only one nucleotide is replaced and long-patch BER where 2-13 nucleotides are replaced. Each sub-pathway of BER relies on the formation of protein complexes that assemble at the site of the DNA lesion and facilitate repair in a coordinated fashion. This process of complex formation appears to provide an increase in specificity and efficiency to the BER pathway, thereby facilitating the maintenance of genome integrity by preventing the accumulation of highly toxic repair intermediates.
